Cyanoamino acid metabolism - Mycoplasmopsis synoviae 53
KEGG pathway msy00460
Organism: Mycoplasmopsis synoviae 53 (Prokaryotes > Bacteria > Mycoplasmatota > Mycoplasmopsis)
Genes are placed on KEGG's reference pathway by orthology. The organism may not use every step.
Class: Metabolism > Metabolism of other amino acids

[Reactions]
- L-Aspartate => L-Asparagine. ATP + L-Aspartate + Ammonia <=> AMP + Diphosphate + L-Asparagine (R00483, EC 6.3.1.1). Catalysed by aspartate--ammonia ligase: MS53_0338.
- Glycine <=> L-Serine. 5,10-Methylenetetrahydrofolate + Glycine + H2O <=> Tetrahydrofolate + L-Serine (R00945, EC 2.1.2.1). Catalysed by glycine hydroxymethyltransferase: glyA (MS53_0305).
